Protein homeostasis > ubiquitin-proteasome system > N-degron pathways > Arg/N-degron pathway > N-terminal modification > cysteine oxidase (PCO)
Aquilegia oxysepala, MapMan bin assignment (PLAZA 5.0)

Identifier: 19.2.1.2.1.1
Parent bin: Protein homeostasis > ubiquitin-proteasome system > N-degron pathways > Arg/N-degron pathway > N-terminal modification

Genes assigned to this bin (5):
Aqoxy3G03292, Aqoxy3G00734, Aqoxy1G00532, Aqoxy4G00318, Aqoxy3G03814
